Dimethylallyl diphosphate biosynthesis in Mucilaginibacter ginkgonis

Class: Isoprenoid biosynthesis. Proteins placed by automatic annotation (unreviewed entries).

Sub-pathway: dimethylallyl diphosphate from (2E)-4-hydroxy-3-methylbutenyl diphosphate
Step 1 of 1: 4-hydroxy-3-methylbut-2-enyl diphosphate reductase (EC 1.17.7.4). Genes: ispH (GO620_010395, A0A6I4HZE6)
  isopentenyl diphosphate + 2 oxidized [2Fe-2S]-[ferredoxin] + H2O = (2E)-4-hydroxy-3-methylbut-2-enyl diphosphate + 2 reduced [2Fe-2S]-[ferredoxin] + 2 H(+) [RHEA:24488]
  dimethylallyl diphosphate + 2 oxidized [2Fe-2S]-[ferredoxin] + H2O = (2E)-4-hydroxy-3-methylbut-2-enyl diphosphate + 2 reduced [2Fe-2S]-[ferredoxin] + 2 H(+) [RHEA:24825]
